Phospholipid metabolism in Billgrantia pellis

Class: Lipid metabolism. Proteins placed by automatic annotation (unreviewed entries).

Member: acyl phosphate:glycerol-3-phosphate acyltransferase (EC 2.3.1.275). Genes: plsY (F0A17_10220, A0A7V7KHK7)
  an acyl phosphate + sn-glycerol 3-phosphate = a 1-acyl-sn-glycero-3-phosphate + phosphate [RHEA:34075]
Member: phosphate acyltransferase (EC 2.3.1.274). Genes: plsX (F0A17_15055, A0A7V7FYP3)
  a fatty acyl-[ACP] + phosphate = an acyl phosphate + holo-[ACP] [RHEA:42292]
